UDP-alpha-D-glucuronate biosynthesis in Esox lucius

Class: Nucleotide-sugar biosynthesis. Proteins placed by automatic annotation (unreviewed entries).

Sub-pathway: UDP-alpha-D-glucuronate from UDP-alpha-D-glucose
Step 1 of 1: UDP-glucose 6-dehydrogenase (EC 1.1.1.22). Genes: UGDH (A0A3P8XNQ1)
  UDP-alpha-D-glucose + 2 NAD(+) + H2O = UDP-alpha-D-glucuronate + 2 NADH + 3 H(+) [RHEA:23596]
